Organism: Sinobacterium caligoides. Proteins placed by automatic annotation (unreviewed entries).

Other members. Genes: EDC56_1831 (A0A3N2DNM4)

Pathway: nitrate reduction (assimilation) (nitrogen metabolism) in Sinobacterium caligoides.
